Organism: Rhodospira trueperi. Proteins placed by automatic annotation (unreviewed entries).

Sub-pathway: L-homocysteine from O-succinyl-L-homoserine
Step 1 of 1. Genes: metZ (SAMN05421720_105197, A0A1G7BX88)
  O-succinyl-L-homoserine + hydrogen sulfide = L-homocysteine + succinate [RHEA:27826]

Sub-pathway: L-homoserine from L-aspartate
Step 1 of 3: aspartate kinase (EC 2.7.2.4). Genes: SAMN05421720_10281 (A0A1G6YPH1)
  L-aspartate + ATP = 4-phospho-L-aspartate + ADP [RHEA:23776]
Step 2 of 3: aspartate-semialdehyde dehydrogenase (EC 1.2.1.11). Genes: asd (SAMN05421720_10295, A0A1G6YQU0)
  L-aspartate 4-semialdehyde + phosphate + NADP(+) = 4-phospho-L-aspartate + NADPH + H(+) [RHEA:24284]

Sub-pathway: L-methionine from L-homocysteine (MetE route)
Step 1 of 1: 5-methyltetrahydropteroyltriglutamate--homocysteine S-methyltransferase (EC 2.1.1.14). Genes: metE (SAMN05421720_11044, A0A1G7EZ64)
  5-methyltetrahydropteroyltri-L-glutamate + L-homocysteine = tetrahydropteroyltri-L-glutamate + L-methionine [RHEA:21196]

Sub-pathway: L-methionine from L-homocysteine (MetH route)
Step 1 of 1: methionine synthase (EC 2.1.1.13). Genes: SAMN05421720_103234 (A0A1G7A9Q2)
  (6S)-5-methyl-5,6,7,8-tetrahydrofolate + L-homocysteine = (6S)-5,6,7,8-tetrahydrofolate + L-methionine [RHEA:11172]

Sub-pathway: O-acetyl-L-homoserine from L-homoserine
Step 1 of 1: homoserine O-acetyltransferase (EC 2.3.1.31). Genes: metXA (SAMN05421720_10977, A0A1G7EHT4)
  L-homoserine + acetyl-CoA = O-acetyl-L-homoserine + CoA [RHEA:13701]

Not placed at a step:
Other members. Genes: SAMN05421720_101374 (A0A1G6X561)

Pathway: L-methionine biosynthesis via de novo pathway (amino-acid biosynthesis) in Rhodospira trueperi.
